# snap_masked-scaffold3774-abinit-gene-0.7 targets (part 2 of 2)

Organism: Eragrostis tef
Source: PlantRegMap
Method: promoter scan with the factor's binding motif, no further support

Genes with the motif in their promoter, continued:
maker-scaffold4140-augustus-gene-0.36, maker-scaffold4145-snap-gene-1.21, maker-scaffold415-snap-gene-0.29, maker-scaffold4175-snap-gene-1.37, maker-scaffold4208-snap-gene-0.38, maker-scaffold4216-augustus-gene-1.36, maker-scaffold4222-snap-gene-0.46, maker-scaffold4247-augustus-gene-0.40, maker-scaffold426-snap-gene-1.51, maker-scaffold4264-augustus-gene-0.29, maker-scaffold4272-augustus-gene-0.27, maker-scaffold4287-snap-gene-0.10, maker-scaffold4304-augustus-gene-0.20, maker-scaffold432-snap-gene-0.35, maker-scaffold4324-snap-gene-0.32, maker-scaffold4341-augustus-gene-0.15, maker-scaffold4348-snap-gene-0.9, maker-scaffold435-augustus-gene-0.29, maker-scaffold435-snap-gene-1.54, maker-scaffold4369-snap-gene-0.32, maker-scaffold4371-augustus-gene-0.28, maker-scaffold4371-augustus-gene-1.11, maker-scaffold4380-snap-gene-0.36, maker-scaffold4392-augustus-gene-0.32, maker-scaffold4393-snap-gene-0.27,
maker-scaffold4399-snap-gene-0.36, maker-scaffold441-augustus-gene-2.31, maker-scaffold442-snap-gene-2.31, maker-scaffold442-snap-gene-3.22, maker-scaffold4428-snap-gene-1.35, maker-scaffold444-snap-gene-1.43, maker-scaffold4441-snap-gene-0.33, maker-scaffold4452-snap-gene-1.52, maker-scaffold4456-snap-gene-0.30, maker-scaffold446-augustus-gene-0.27, maker-scaffold4461-augustus-gene-0.11, maker-scaffold4472-snap-gene-0.36, maker-scaffold4495-augustus-gene-0.26, maker-scaffold450-snap-gene-0.25, maker-scaffold4509-snap-gene-0.33, maker-scaffold453-augustus-gene-2.23, maker-scaffold4532-augustus-gene-0.29, maker-scaffold455-augustus-gene-0.30, maker-scaffold4552-snap-gene-0.32, maker-scaffold4559-snap-gene-0.0, maker-scaffold4566-snap-gene-0.38, maker-scaffold4573-snap-gene-0.29, maker-scaffold4585-snap-gene-0.41, maker-scaffold4589-snap-gene-1.30, maker-scaffold4599-snap-gene-1.43,
maker-scaffold4605-augustus-gene-0.36, maker-scaffold461-augustus-gene-0.48, maker-scaffold4628-augustus-gene-0.36, maker-scaffold4636-snap-gene-0.25, maker-scaffold4637-augustus-gene-1.25, maker-scaffold4644-augustus-gene-1.42, maker-scaffold4676-augustus-gene-0.33, maker-scaffold4696-augustus-gene-1.41, maker-scaffold4723-snap-gene-1.44, maker-scaffold4725-snap-gene-0.30, maker-scaffold4725-snap-gene-0.32, maker-scaffold4766-snap-gene-0.42, maker-scaffold4776-snap-gene-0.12, maker-scaffold4778-augustus-gene-0.15, maker-scaffold4789-augustus-gene-0.19, maker-scaffold479-snap-gene-0.33, maker-scaffold48-snap-gene-1.54, maker-scaffold4806-snap-gene-0.33, maker-scaffold481-augustus-gene-1.25, maker-scaffold4814-snap-gene-1.23, maker-scaffold4814-snap-gene-1.24, maker-scaffold482-augustus-gene-0.35, maker-scaffold4823-augustus-gene-0.44, maker-scaffold4826-snap-gene-0.35, maker-scaffold4866-augustus-gene-0.24,
maker-scaffold4866-snap-gene-0.30, maker-scaffold4874-augustus-gene-0.30, maker-scaffold4888-augustus-gene-0.25, maker-scaffold489-augustus-gene-2.52, maker-scaffold4910-snap-gene-1.36, maker-scaffold493-augustus-gene-2.19, maker-scaffold4933-snap-gene-0.19, maker-scaffold4987-snap-gene-0.35, maker-scaffold4987-snap-gene-0.40, maker-scaffold4989-snap-gene-0.49, maker-scaffold4993-snap-gene-0.21, maker-scaffold500-augustus-gene-0.36, maker-scaffold5040-augustus-gene-0.26, maker-scaffold5060-augustus-gene-1.16, maker-scaffold5064-snap-gene-0.16, maker-scaffold5080-augustus-gene-0.28, maker-scaffold512-augustus-gene-2.11, maker-scaffold5150-snap-gene-0.19, maker-scaffold5154-augustus-gene-0.32, maker-scaffold5178-augustus-gene-0.7, maker-scaffold519-augustus-gene-0.21, maker-scaffold5197-snap-gene-0.1, maker-scaffold521-snap-gene-1.33, maker-scaffold5214-snap-gene-1.45, maker-scaffold5233-augustus-gene-0.29,
maker-scaffold5237-augustus-gene-0.21, maker-scaffold5246-augustus-gene-0.29, maker-scaffold5257-snap-gene-0.29, maker-scaffold526-augustus-gene-2.26, maker-scaffold5276-snap-gene-0.25, maker-scaffold53-augustus-gene-0.29, maker-scaffold5310-snap-gene-0.12, maker-scaffold5311-augustus-gene-0.27, maker-scaffold5329-snap-gene-0.57, maker-scaffold535-augustus-gene-1.20, maker-scaffold5357-snap-gene-0.42, maker-scaffold5383-snap-gene-0.44, maker-scaffold5408-augustus-gene-0.30, maker-scaffold5417-snap-gene-0.43, maker-scaffold5421-snap-gene-0.46, maker-scaffold5445-augustus-gene-0.28, maker-scaffold547-augustus-gene-1.34, maker-scaffold547-snap-gene-1.42, maker-scaffold5477-augustus-gene-0.38, maker-scaffold5481-augustus-gene-0.8, maker-scaffold5493-augustus-gene-0.28, maker-scaffold5503-augustus-gene-0.12, maker-scaffold552-snap-gene-1.40, maker-scaffold5524-snap-gene-2.12, maker-scaffold5534-snap-gene-0.42,
maker-scaffold5534-snap-gene-1.44, maker-scaffold5535-snap-gene-1.37, maker-scaffold5550-augustus-gene-0.32, maker-scaffold5565-augustus-gene-0.33, maker-scaffold5572-snap-gene-0.35, maker-scaffold558-snap-gene-0.24, maker-scaffold5588-augustus-gene-0.18, maker-scaffold560-augustus-gene-0.27, maker-scaffold5601-snap-gene-2.41, maker-scaffold561-snap-gene-1.57, maker-scaffold562-augustus-gene-0.33, maker-scaffold562-snap-gene-2.40, maker-scaffold5640-augustus-gene-0.28, maker-scaffold5652-augustus-gene-0.16, maker-scaffold5655-snap-gene-0.41, maker-scaffold5656-augustus-gene-0.11, maker-scaffold5657-augustus-gene-0.18, maker-scaffold5665-augustus-gene-0.22, maker-scaffold5674-augustus-gene-0.34, maker-scaffold5675-snap-gene-0.39, maker-scaffold5681-augustus-gene-0.30, maker-scaffold5694-snap-gene-0.14, maker-scaffold5730-snap-gene-0.38, maker-scaffold5731-augustus-gene-0.37, maker-scaffold5731-augustus-gene-0.43,
maker-scaffold5738-snap-gene-0.14, maker-scaffold5743-augustus-gene-0.10, maker-scaffold5751-augustus-gene-0.37, maker-scaffold5751-augustus-gene-0.38, maker-scaffold5766-snap-gene-0.31, maker-scaffold5780-augustus-gene-0.32, maker-scaffold5789-snap-gene-0.38, maker-scaffold5795-augustus-gene-0.39, maker-scaffold5804-augustus-gene-2.12, maker-scaffold5804-snap-gene-0.58, maker-scaffold5826-snap-gene-0.15, maker-scaffold5831-augustus-gene-0.34, maker-scaffold5832-snap-gene-0.22, maker-scaffold5841-augustus-gene-2.39, maker-scaffold585-snap-gene-0.39, maker-scaffold5854-augustus-gene-0.40, maker-scaffold5862-augustus-gene-0.29, maker-scaffold587-augustus-gene-1.51, maker-scaffold5871-augustus-gene-0.37, maker-scaffold5897-augustus-gene-0.31, maker-scaffold590-snap-gene-1.35, maker-scaffold5907-snap-gene-0.27, maker-scaffold594-snap-gene-1.25, maker-scaffold5955-augustus-gene-0.28, maker-scaffold5960-augustus-gene-0.34,
maker-scaffold598-snap-gene-0.43, maker-scaffold5996-augustus-gene-0.25, maker-scaffold6027-augustus-gene-0.16, maker-scaffold6031-snap-gene-0.72, maker-scaffold6033-snap-gene-0.29, maker-scaffold604-snap-gene-1.38, maker-scaffold6040-snap-gene-1.43, maker-scaffold6048-augustus-gene-1.34, maker-scaffold6052-augustus-gene-0.38, maker-scaffold6059-augustus-gene-0.17, maker-scaffold6096-augustus-gene-0.30, maker-scaffold610-augustus-gene-0.36, maker-scaffold610-snap-gene-1.54, maker-scaffold610-snap-gene-3.52, maker-scaffold6117-augustus-gene-0.20, maker-scaffold6138-augustus-gene-0.9, maker-scaffold616-augustus-gene-0.38, maker-scaffold6167-augustus-gene-1.25, maker-scaffold6192-snap-gene-2.31, maker-scaffold6201-snap-gene-0.31, maker-scaffold6219-augustus-gene-0.30, maker-scaffold6243-augustus-gene-0.40, maker-scaffold6266-augustus-gene-0.23, maker-scaffold628-augustus-gene-0.24, maker-scaffold6292-augustus-gene-0.25,
maker-scaffold632-snap-gene-0.49, maker-scaffold633-snap-gene-2.28, maker-scaffold6342-augustus-gene-0.33, maker-scaffold6345-snap-gene-0.46, maker-scaffold635-snap-gene-1.20, maker-scaffold6351-snap-gene-1.29, maker-scaffold6369-augustus-gene-1.26, maker-scaffold640-snap-gene-1.24, maker-scaffold6435-augustus-gene-0.46, maker-scaffold6444-snap-gene-0.25, maker-scaffold6447-snap-gene-0.30, maker-scaffold6447-snap-gene-0.31, maker-scaffold647-augustus-gene-2.40, maker-scaffold6523-snap-gene-1.16, maker-scaffold653-augustus-gene-0.29, maker-scaffold653-snap-gene-1.19, maker-scaffold6599-snap-gene-0.20, maker-scaffold6709-snap-gene-0.18, maker-scaffold6735-snap-gene-0.18, maker-scaffold6736-augustus-gene-0.21, maker-scaffold6736-snap-gene-0.26, maker-scaffold6740-snap-gene-0.35, maker-scaffold68-snap-gene-0.34, maker-scaffold6823-snap-gene-0.40, maker-scaffold6836-augustus-gene-0.34,
maker-scaffold6877-snap-gene-0.17, maker-scaffold69-augustus-gene-1.19, maker-scaffold6915-augustus-gene-0.32, maker-scaffold6918-augustus-gene-0.25, maker-scaffold6921-snap-gene-0.11, maker-scaffold6957-augustus-gene-0.21, maker-scaffold6969-snap-gene-0.39, maker-scaffold698-snap-gene-1.17, maker-scaffold7000-snap-gene-0.21, maker-scaffold7012-augustus-gene-0.22, maker-scaffold7028-augustus-gene-0.39, maker-scaffold7028-snap-gene-0.41, maker-scaffold7054-snap-gene-0.7, maker-scaffold7055-augustus-gene-0.15, maker-scaffold7085-augustus-gene-0.43, maker-scaffold710-snap-gene-0.36, maker-scaffold7102-snap-gene-0.10, maker-scaffold7109-snap-gene-0.34, maker-scaffold711-augustus-gene-0.33, maker-scaffold7124-snap-gene-0.24, maker-scaffold7174-snap-gene-0.40, maker-scaffold718-snap-gene-1.23, maker-scaffold7182-snap-gene-0.16, maker-scaffold722-augustus-gene-3.25, maker-scaffold722-snap-gene-4.50,
maker-scaffold7251-snap-gene-0.13, maker-scaffold7252-snap-gene-0.38, maker-scaffold727-snap-gene-0.34, maker-scaffold727-snap-gene-0.38, maker-scaffold73-snap-gene-0.45, maker-scaffold7302-snap-gene-0.22, maker-scaffold7302-snap-gene-0.23, maker-scaffold7349-augustus-gene-1.35, maker-scaffold7379-augustus-gene-1.38, maker-scaffold738-augustus-gene-3.40, maker-scaffold7388-snap-gene-1.47, maker-scaffold7401-snap-gene-0.38, maker-scaffold7456-snap-gene-0.19, maker-scaffold7462-snap-gene-0.38, maker-scaffold7505-augustus-gene-0.32, maker-scaffold7551-augustus-gene-0.21, maker-scaffold7571-snap-gene-0.7, maker-scaffold7579-snap-gene-0.3, maker-scaffold759-snap-gene-1.37, maker-scaffold7613-augustus-gene-0.36, maker-scaffold762-augustus-gene-0.25, maker-scaffold762-augustus-gene-1.35, maker-scaffold7621-snap-gene-0.30, maker-scaffold774-augustus-gene-0.43, maker-scaffold775-snap-gene-0.22,
maker-scaffold775-snap-gene-0.24, maker-scaffold780-augustus-gene-0.30, maker-scaffold781-augustus-gene-2.31, maker-scaffold7823-snap-gene-0.40, maker-scaffold7823-snap-gene-0.41, maker-scaffold7823-snap-gene-0.43, maker-scaffold783-augustus-gene-1.43, maker-scaffold7833-snap-gene-0.29, maker-scaffold7838-augustus-gene-0.29, maker-scaffold7842-augustus-gene-1.28, maker-scaffold7855-augustus-gene-0.10, maker-scaffold7856-augustus-gene-1.26, maker-scaffold786-augustus-gene-2.19, maker-scaffold7871-snap-gene-0.29, maker-scaffold7883-snap-gene-0.22, maker-scaffold7899-snap-gene-0.16, maker-scaffold7931-snap-gene-1.49, maker-scaffold7931-snap-gene-1.52, maker-scaffold7932-augustus-gene-1.14, maker-scaffold7933-snap-gene-0.50, maker-scaffold7953-snap-gene-0.35, maker-scaffold7986-snap-gene-0.22, maker-scaffold8-augustus-gene-0.52, maker-scaffold802-augustus-gene-0.23, maker-scaffold8020-snap-gene-0.26,
maker-scaffold803-augustus-gene-0.32, maker-scaffold803-snap-gene-1.63, maker-scaffold8129-augustus-gene-0.15, maker-scaffold813-augustus-gene-2.13, maker-scaffold815-augustus-gene-2.21, maker-scaffold815-snap-gene-2.29, maker-scaffold816-augustus-gene-0.33, maker-scaffold8186-augustus-gene-0.42, maker-scaffold82-snap-gene-1.26, maker-scaffold8200-snap-gene-0.10, maker-scaffold8225-augustus-gene-0.39, maker-scaffold8228-augustus-gene-0.33, maker-scaffold8236-snap-gene-0.24, maker-scaffold8242-snap-gene-0.9, maker-scaffold826-snap-gene-1.17, maker-scaffold8262-augustus-gene-1.16, maker-scaffold828-augustus-gene-0.58, maker-scaffold8295-augustus-gene-0.24, maker-scaffold83-augustus-gene-0.29, maker-scaffold83-snap-gene-0.36, maker-scaffold8313-augustus-gene-0.10, maker-scaffold832-augustus-gene-1.20, maker-scaffold832-snap-gene-1.30, maker-scaffold8349-augustus-gene-0.20, maker-scaffold839-augustus-gene-0.43,
maker-scaffold8403-augustus-gene-0.32, maker-scaffold848-augustus-gene-1.46, maker-scaffold848-snap-gene-0.36, maker-scaffold8538-augustus-gene-0.24, maker-scaffold8554-snap-gene-0.39, maker-scaffold8564-augustus-gene-0.40, maker-scaffold8599-snap-gene-0.21, maker-scaffold8630-augustus-gene-0.18, maker-scaffold8644-augustus-gene-0.20, maker-scaffold8644-snap-gene-0.21, maker-scaffold8654-augustus-gene-0.19, maker-scaffold8705-augustus-gene-0.22, maker-scaffold880-snap-gene-1.33, maker-scaffold880-snap-gene-1.34, maker-scaffold8810-augustus-gene-1.9, maker-scaffold8819-augustus-gene-0.14, maker-scaffold8837-augustus-gene-0.43, maker-scaffold8886-snap-gene-0.24, maker-scaffold889-augustus-gene-0.15, maker-scaffold8893-augustus-gene-0.14, maker-scaffold89-augustus-gene-0.26, maker-scaffold8957-augustus-gene-0.11, maker-scaffold90-snap-gene-1.62, maker-scaffold9006-augustus-gene-0.20, maker-scaffold9016-snap-gene-0.33,
maker-scaffold902-augustus-gene-1.28, maker-scaffold9037-augustus-gene-0.10, maker-scaffold906-snap-gene-1.29, maker-scaffold9119-snap-gene-0.43, maker-scaffold9119-snap-gene-0.50, maker-scaffold9129-augustus-gene-0.8, maker-scaffold914-snap-gene-0.41, maker-scaffold9162-augustus-gene-0.51, maker-scaffold917-augustus-gene-1.23, maker-scaffold9172-augustus-gene-0.18, maker-scaffold9182-augustus-gene-0.38, maker-scaffold9235-snap-gene-0.25, maker-scaffold9237-augustus-gene-0.31, maker-scaffold9237-snap-gene-0.35, maker-scaffold925-snap-gene-1.45, maker-scaffold929-snap-gene-0.24, maker-scaffold9307-snap-gene-0.14, maker-scaffold931-augustus-gene-0.27, maker-scaffold933-augustus-gene-0.30, maker-scaffold937-augustus-gene-0.44, maker-scaffold9393-snap-gene-0.28, maker-scaffold940-augustus-gene-0.35, maker-scaffold940-snap-gene-1.37, maker-scaffold9434-snap-gene-0.16, maker-scaffold9469-augustus-gene-0.17,
maker-scaffold9471-snap-gene-0.36, maker-scaffold948-augustus-gene-0.15, maker-scaffold9510-snap-gene-0.6, maker-scaffold952-snap-gene-0.4, maker-scaffold9539-augustus-gene-0.40, maker-scaffold9543-snap-gene-0.40, maker-scaffold9558-augustus-gene-0.21, maker-scaffold958-augustus-gene-0.38, maker-scaffold958-snap-gene-0.47, maker-scaffold9608-snap-gene-0.33, maker-scaffold9657-augustus-gene-0.13, maker-scaffold9679-augustus-gene-0.3, maker-scaffold972-snap-gene-1.27, maker-scaffold9768-augustus-gene-0.32, maker-scaffold982-augustus-gene-0.40, maker-scaffold982-augustus-gene-0.42, maker-scaffold9831-snap-gene-0.21, maker-scaffold984-snap-gene-1.52, maker-scaffold9896-snap-gene-0.40, maker-scaffold9918-augustus-gene-0.26, maker-scaffold9927-augustus-gene-0.21, maker-scaffold9955-augustus-gene-0.20, maker-scaffold9966-snap-gene-0.37, maker-scaffold9970-snap-gene-0.30, snap_masked-C8521945-abinit-gene-0.0,
snap_masked-scaffold1051-abinit-gene-0.38, snap_masked-scaffold1068-abinit-gene-2.31, snap_masked-scaffold11062-abinit-gene-0.18, snap_masked-scaffold11212-abinit-gene-0.8, snap_masked-scaffold11261-abinit-gene-0.12, snap_masked-scaffold1145-abinit-gene-0.12, snap_masked-scaffold1152-abinit-gene-2.21, snap_masked-scaffold12102-abinit-gene-0.9, snap_masked-scaffold1219-abinit-gene-0.18, snap_masked-scaffold1239-abinit-gene-0.16, snap_masked-scaffold1278-abinit-gene-0.21, snap_masked-scaffold130-abinit-gene-3.20, snap_masked-scaffold1388-abinit-gene-0.20, snap_masked-scaffold1404-abinit-gene-0.11, snap_masked-scaffold1532-abinit-gene-0.16, snap_masked-scaffold1543-abinit-gene-0.27, snap_masked-scaffold16323-abinit-gene-0.1, snap_masked-scaffold1727-abinit-gene-0.15, snap_masked-scaffold17871-abinit-gene-0.0, snap_masked-scaffold1850-abinit-gene-0.26, snap_masked-scaffold1882-abinit-gene-1.14, snap_masked-scaffold2301-abinit-gene-0.25, snap_masked-scaffold2344-abinit-gene-0.16, snap_masked-scaffold2551-abinit-gene-0.11, snap_masked-scaffold2744-abinit-gene-0.8,
snap_masked-scaffold2746-abinit-gene-1.4, snap_masked-scaffold284-abinit-gene-1.8, snap_masked-scaffold3108-abinit-gene-0.26, snap_masked-scaffold3179-abinit-gene-0.13, snap_masked-scaffold3223-abinit-gene-0.26, snap_masked-scaffold3288-abinit-gene-0.27, snap_masked-scaffold3409-abinit-gene-0.10, snap_masked-scaffold346-abinit-gene-0.8, snap_masked-scaffold36-abinit-gene-1.19, snap_masked-scaffold3958-abinit-gene-3.18, snap_masked-scaffold3971-abinit-gene-0.41, snap_masked-scaffold4339-abinit-gene-1.4, snap_masked-scaffold4349-abinit-gene-2.18, snap_masked-scaffold4458-abinit-gene-0.8, snap_masked-scaffold4468-abinit-gene-0.20, snap_masked-scaffold4674-abinit-gene-0.27, snap_masked-scaffold4723-abinit-gene-1.23, snap_masked-scaffold4829-abinit-gene-1.11, snap_masked-scaffold498-abinit-gene-0.15, snap_masked-scaffold515-abinit-gene-0.28, snap_masked-scaffold526-abinit-gene-0.8, snap_masked-scaffold5434-abinit-gene-0.13, snap_masked-scaffold5619-abinit-gene-0.32, snap_masked-scaffold5635-abinit-gene-0.25, snap_masked-scaffold5804-abinit-gene-1.31,
snap_masked-scaffold5977-abinit-gene-0.12, snap_masked-scaffold6023-abinit-gene-1.19, snap_masked-scaffold630-abinit-gene-2.26, snap_masked-scaffold6383-abinit-gene-0.13, snap_masked-scaffold64-abinit-gene-0.11, snap_masked-scaffold6648-abinit-gene-0.19, snap_masked-scaffold7115-abinit-gene-0.12, snap_masked-scaffold7260-abinit-gene-0.14, snap_masked-scaffold7707-abinit-gene-1.19, snap_masked-scaffold7707-abinit-gene-1.28, snap_masked-scaffold7787-abinit-gene-0.8, snap_masked-scaffold800-abinit-gene-0.9, snap_masked-scaffold803-abinit-gene-1.34, snap_masked-scaffold8112-abinit-gene-0.11, snap_masked-scaffold8195-abinit-gene-0.0, snap_masked-scaffold8249-abinit-gene-0.13, snap_masked-scaffold826-abinit-gene-1.14, snap_masked-scaffold8418-abinit-gene-0.3, snap_masked-scaffold9024-abinit-gene-0.9, snap_masked-scaffold9044-abinit-gene-0.17, snap_masked-scaffold9092-abinit-gene-0.29, snap_masked-scaffold9440-abinit-gene-0.4, snap_masked-scaffold9640-abinit-gene-0.19, snap_masked-scaffold9716-abinit-gene-0.8, snap_masked-scaffold9734-abinit-gene-0.3,
snap_masked-scaffold99-abinit-gene-1.14
